EMBL GEMs Loktanella hongkongensis DSM 17492: Glycine and Serine Metabolism
Organism: Loktanella hongkongensis DSM 17492
10 reactions and 10 genes.
The model file names no subsystems; reactions are grouped by the subsystem or pathway that their identifiers have in BiGG, VMH, KEGG or MetaCyc, so a group may be only a fragment of its pathway.

- NADP+ + D-Serine ⇌ 2-Aminomalonate semialdehyde + H+ + NADPH in the cytosol. D-serine dehydrogenase, encoded by WP_017929772.1.
- NADP+ + L-Serine ⇌ 2-Aminomalonate semialdehyde + H+ + NADPH in the cytosol. L-serine dehydrogenase (EC 1.1.1.276), encoded by WP_017929772.1.
- ATP + (R)-Glycerate → D-Glycerate 2-phosphate + ADP + H+ in the cytosol. Glycerate kinase (EC 2.7.1.31), encoded by WP_017928841.1.
- 3-Phospho-D-glycerate + NAD+ → 3-Phosphohydroxypyruvate + H+ + NADH in the cytosol. Phosphoglycerate dehydrogenase (EC 1.1.1.95), encoded by WP_017927890.1.
- 3-Phosphohydroxypyruvate + L-Glutamate → 2-Oxoglutarate + O-Phospho-L-serine in the cytosol. Phosphoserine transaminase (EC 2.6.1.52), no gene assigned.
- H2O + O-Phospho-L-serine → Phosphate + L-Serine in the cytosol. Phosphoserine phosphatase (L-serine) (EC 3.1.3.3), encoded by WP_017927204.1 or WP_017927888.1.
- L-Serine + 5,6,7,8-Tetrahydrofolate ⇌ Glycine + H2O + 5,10-Methylenetetrahydrofolate in the cytosol. Glycine hydroxymethyltransferase, reversible (EC 2.1.2.1), encoded by WP_017928220.1.
- Acetyl-CoA + Glycine ⇌ L-2-Amino-3-oxobutanoate + CoA in the cytosol. Glycine C-acetyltransferase (EC 2.3.1.37), encoded by WP_017929777.1.
- L-Serine → Ammonium + Pyruvate in the cytosol. L-serine deaminase (EC 4.3.1.19), encoded by WP_017927063.1 or WP_017928162.1.
- NAD+ + L-Threonine → L-2-Amino-3-oxobutanoate + H+ + NADH in the cytosol. L-threonine dehydrogenase (EC 1.1.1.103), encoded by WP_017929776.1.

Genes: WP_017929772.1, WP_017928220.1, WP_017929777.1, WP_017928841.1, WP_017927890.1, WP_017927204.1, WP_017927888.1, WP_017927063.1, WP_017928162.1, WP_017929776.1